Organism: Zeimonas arvi. Proteins placed by automatic annotation (unreviewed entries).

Sub-pathway: XMP from IMP
Step 1 of 1: IMP dehydrogenase (EC 1.1.1.205). Genes: guaB (FHP08_05840, A0A5C8P1B0)
  IMP + NAD(+) + H2O = XMP + NADH + H(+) [RHEA:11708]

Pathway: XMP biosynthesis via de novo pathway (purine metabolism) in Zeimonas arvi.
